UDP-alpha-D-glucuronate biosynthesis in Desulfosarcina widdelii

Class: Nucleotide-sugar biosynthesis. Proteins placed by automatic annotation (unreviewed entries).

Sub-pathway: UDP-alpha-D-glucuronate from UDP-alpha-D-glucose
Step 1 of 1: UDP-glucose 6-dehydrogenase (EC 1.1.1.22). Genes: ugd (DSCW_03500, A0A5K7YYD7), DSCW_50890 (A0A5K7Z6N8)
  UDP-alpha-D-glucose + 2 NAD(+) + H2O = UDP-alpha-D-glucuronate + 2 NADH + 3 H(+) [RHEA:23596]
